EMBL GEMs Actinobaculum suis DSM 20639: Membrane Lipid Metabolism
Organism: Actinobaculum suis DSM 20639
26 reactions and 3 genes.
The model file names no subsystems; reactions are grouped by the subsystem or pathway that their identifiers have in BiGG, VMH, KEGG or MetaCyc, so a group may be only a fragment of its pathway.

1. Acetyl-CoA acyltransferase (hexadecanoyl-CoA), (r)
   3-Oxooctadecanoyl-CoA + CoA <-> Acetyl-CoA + Palmitoyl-CoA (n-C16:0CoA)  (cytosol)
   Genes: WP_074660801.1

2. Acetyl-CoA C-acetyltransferase, EC 2.3.1.9
   2 Acetyl-CoA <-> Acetoacetyl-CoA + CoA  (cytosol)
   Genes: WP_074660801.1

3. 3-hydroxyacyl-CoA dehydrogenase (acetoacetyl-CoA), EC 1.1.1.35
   Acetoacetyl-CoA + H+ + NADH <-> (S)-3-Hydroxybutanoyl-CoA + NAD+  (cytosol)
   Genes: WP_049619380.1

4. 3-hydroxyacyl-CoA dehydrogenase (acetoacetyl-CoA), EC 1.1.1.35
   (S)-3-Hydroxybutanoyl-CoA + NAD+ -> Acetoacetyl-CoA + H+ + NADH  (cytosol)
   Genes: WP_049620268.1

5. Acetyl-CoA C-acyltransferase (butanoyl-CoA) (r), EC 2.3.1.9
   Acetyl-CoA + Butanoyl-CoA <-> 3-Oxohexanoyl-CoA + CoA  (cytosol)
   Genes: WP_074660801.1

6. 3-hydroxyacyl-CoA dehydrogenase (3-oxohexanoyl-CoA), EC 1.1.1.35
   3-Oxohexanoyl-CoA + H+ + NADH <-> (S)-3-Hydroxyhexanoyl-CoA + NAD+  (cytosol)
   Genes: WP_049619380.1

7. 3-hydroxyacyl-CoA dehydrogenase (3-oxohexanoyl-CoA), EC 1.1.1.35
   (S)-3-Hydroxyhexanoyl-CoA + NAD+ -> 3-Oxohexanoyl-CoA + H+ + NADH  (cytosol)
   Genes: WP_049620268.1

8. Acetyl-CoA C-acyltransferase (hexanoyl-CoA) (r), EC 2.3.1.9
   Acetyl-CoA + Hexanoyl-CoA (n-C6:0CoA) <-> 3-Oxooctanoyl-CoA + CoA  (cytosol)
   Genes: WP_074660801.1

9. 3-hydroxyacyl-CoA dehydrogenase (3-oxooctanoyl-CoA), EC 1.1.1.35
   3-Oxooctanoyl-CoA + H+ + NADH <-> (S)-3-Hydroxyoctanoyl-CoA + NAD+  (cytosol)
   Genes: WP_049619380.1

10. 3-hydroxyacyl-CoA dehydrogenase (3-oxooctanoyl-CoA), EC 1.1.1.35
   (S)-3-Hydroxyoctanoyl-CoA + NAD+ -> 3-Oxooctanoyl-CoA + H+ + NADH  (cytosol)
   Genes: WP_049620268.1

11. Acetyl-CoA C-acyltransferase (octanoyl-CoA) (r), EC 2.3.1.9
   Acetyl-CoA + Octanoyl-CoA (n-C8:0CoA) <-> 3-Oxodecanoyl-CoA + CoA  (cytosol)
   Genes: WP_074660801.1

12. 3-hydroxyacyl-CoA dehydrogenase (3-oxodecanoyl-CoA), EC 1.1.1.35
   3-Oxodecanoyl-CoA + H+ + NADH <-> (S)-3-Hydroxydecanoyl-CoA + NAD+  (cytosol)
   Genes: WP_049619380.1

13. 3-hydroxyacyl-CoA dehydrogenase (3-oxodecanoyl-CoA), EC 1.1.1.35
   (S)-3-Hydroxydecanoyl-CoA + NAD+ -> 3-Oxodecanoyl-CoA + H+ + NADH  (cytosol)
   Genes: WP_049620268.1

14. Acetyl-CoA C-acyltransferase (dodecanoyl-CoA) (r), EC 2.3.1.9
   Acetyl-CoA + Dodecanoyl-CoA (n-C12:0CoA) <-> 3-Oxotetradecanoyl-CoA + CoA  (cytosol)
   Genes: WP_074660801.1

15. 3-hydroxyacyl-CoA dehydrogenase (3-oxotetradecanoyl-CoA), EC 1.1.1.35
   3-Oxotetradecanoyl-CoA + H+ + NADH <-> (S)-3-Hydroxytetradecanoyl-CoA + NAD+  (cytosol)
   Genes: WP_049619380.1

16. 3-hydroxyacyl-CoA dehydrogenase (3-oxotetradecanoyl-CoA), EC 1.1.1.35
   (S)-3-Hydroxytetradecanoyl-CoA + NAD+ -> 3-Oxotetradecanoyl-CoA + H+ + NADH  (cytosol)
   Genes: WP_049620268.1

17. Acetyl-CoA C-acyltransferase (tetradecanoyl-CoA) (r), EC 2.3.1.9
   Acetyl-CoA + Tetradecanoyl-CoA (n-C14:0CoA) <-> 3-Oxohexadecanoyl-CoA + CoA  (cytosol)
   Genes: WP_074660801.1

18. 3-hydroxyacyl-CoA dehydrogenase (3-oxohexadecanoyl-CoA), EC 1.1.1.35
   3-Oxohexadecanoyl-CoA + H+ + NADH <-> (S)-3-Hydroxyhexadecanoyl-CoA + NAD+  (cytosol)
   Genes: WP_049619380.1

19. 3-hydroxyacyl-CoA dehydrogenase (3-oxohexadecanoyl-CoA), EC 1.1.1.35
   (S)-3-Hydroxyhexadecanoyl-CoA + NAD+ -> 3-Oxohexadecanoyl-CoA + H+ + NADH  (cytosol)
   Genes: WP_049620268.1

20. Acetyl-CoA carboxylase, EC 6.4.1.2
   Acetyl-CoA + ATP + Bicarbonate -> ADP + H+ + Malonyl-CoA + Phosphate  (cytosol)

21. Malonyl-CoA-ACP transacylase, EC 2.3.1.86
   Acyl carrier protein + Malonyl-CoA <-> CoA + Malonyl-[acyl-carrier protein]  (cytosol)

22. Acyl-CoA dehydrogenase (butanoyl-CoA), EC 1.3.99.3
   Butanoyl-CoA + FAD <-> Crotonoyl-CoA + FADH2  (cytosol)

23. 3-hydroxyacyl-CoA dehydrogenase (3-oxooctadecanoyl-CoA), peroxisomal, EC 1.1.1.35
   3-Oxooctadecanoyl-CoA + H+ + NADH <-> (S)-3-Hydroxyoctadecanoyl-CoA + NAD+  (cytosol)
   Genes: WP_049619380.1

24. Acetyl-CoA C-acyltransferase (decanoyl-CoA) (r), EC 2.3.1.9
   3-Oxododecanoyl-CoA + CoA -> Acetyl-CoA + Decanoyl-CoA (n-C10:0CoA)  (cytosol)
   Genes: WP_074660801.1

25. 3-hydroxyacyl-CoA dehydrogenase (3-oxododecanoyl-CoA), EC 1.1.1.35
   3-Oxododecanoyl-CoA + H+ + NADH <-> (S)-3-Hydroxydodecanoyl-CoA + NAD+  (cytosol)
   Genes: WP_049619380.1

26. 3-hydroxyacyl-CoA dehydrogenase (3-oxododecanoyl-CoA), EC 1.1.1.35
   (S)-3-Hydroxydodecanoyl-CoA + NAD+ -> 3-Oxododecanoyl-CoA + H+ + NADH  (cytosol)
   Genes: WP_049620268.1

Genes: WP_074660801.1, WP_049619380.1, WP_049620268.1